Threonine and Lysine Metabolism in Gracilibacillus orientalis CGMCC 1 4250
Subsystem of EMBL GEMs Gracilibacillus orientalis CGMCC 1 4250, a genome-scale metabolic model of Gracilibacillus orientalis CGMCC 1 4250. It holds 14 reactions and 16 genes.
The model file names no subsystems; reactions are grouped by the subsystem or pathway that their identifiers have in BiGG, VMH, KEGG or MetaCyc, so a group may be only a fragment of its pathway.

1. Aspartate kinase, EC 2.7.2.4
   L-Aspartate + ATP <-> 4-Phospho-L-aspartate + ADP  (cytosol)
   Genes: WP_091483370.1 or WP_091485374.1

2. Aspartate-semialdehyde dehydrogenase, EC 1.2.1.11
   L-Aspartate 4-semialdehyde + Nicotinamide adenine dinucleotide phosphate + Phosphate <-> 4-Phospho-L-aspartate + H+ + Nicotinamide adenine dinucleotide phosphate - reduced  (cytosol)
   Genes: WP_091485375.1

3. L-allo-threonine dehydrogenase, EC 1.1.1.381
   L-Allo-threonine + Nicotinamide adenine dinucleotide phosphate <-> L-2-Amino-3-oxobutanoate + H+ + Nicotinamide adenine dinucleotide phosphate - reduced  (cytosol)
   Genes: WP_091483388.1

4. Homoserine dehydrogenase (NADPH), EC 1.1.1.3
   L-Homoserine + Nicotinamide adenine dinucleotide phosphate <-> L-Aspartate 4-semialdehyde + H+ + Nicotinamide adenine dinucleotide phosphate - reduced  (cytosol)
   Genes: WP_091483799.1 or WP_091485845.1

5. Dihydrodipicolinate synthase
   L-Aspartate 4-semialdehyde + Pyruvate -> 2,3-Dihydrodipicolinate + H+ + 2 H2O  (cytosol)
   Genes: WP_091479319.1 or WP_091483580.1

6. Dihydrodipicolinate reductase (NADPH), EC 1.3.1.26
   2,3-Dihydrodipicolinate + H+ + Nicotinamide adenine dinucleotide phosphate - reduced -> Nicotinamide adenine dinucleotide phosphate + 2,3,4,5-Tetrahydrodipicolinate  (cytosol)
   Genes: WP_091483467.1

7. Tetrahydrodipicolinate succinylase, EC 2.3.1.117
   H2O + Succinyl-CoA + 2,3,4,5-Tetrahydrodipicolinate -> Coenzyme A + N-Succinyl-2-L-amino-6-oxoheptanedioate  (cytosol)
   Genes: WP_091484794.1

8. Succinyldiaminopimelate transaminase, EC 2.6.1.17
   2-Oxoglutarate + N-Succinyl-LL-2,6-diaminoheptanedioate <-> L-Glutamate + N-Succinyl-2-L-amino-6-oxoheptanedioate  (cytosol)

9. Homoserine kinase, EC 2.7.1.39
   ATP + L-Homoserine -> ADP + H+ + O-Phospho-L-homoserine  (cytosol)
   Genes: WP_091485840.1

10. Threonine synthase, EC 4.2.3.1
   H2O + O-Phospho-L-homoserine -> Phosphate + L-Threonine  (cytosol)
   Genes: WP_091485842.1

11. Succinyl-diaminopimelate desuccinylase, EC 3.5.1.18
   H2O + N-Succinyl-LL-2,6-diaminoheptanedioate -> LL-2,6-Diaminoheptanedioate + Succinate  (cytosol)
   Genes: WP_091484507.1

12. Diaminopimelate epimerase, EC 5.1.1.7
   LL-2,6-Diaminoheptanedioate <-> Meso-2,6-Diaminoheptanedioate  (cytosol)
   Genes: WP_091485835.1

13. Diaminopimelate decarboxylase, EC 4.1.1.20
   Meso-2,6-Diaminoheptanedioate + H+ -> CO2 + L-Lysine  (cytosol)
   Genes: WP_091483403.1

14. Lysine decarboxylase, EC 4.1.1.18
   H+ + L-Lysine -> 1,5-Diaminopentane + CO2  (cytosol)
   Genes: WP_091486852.1

Genes: WP_091485375.1, WP_091483370.1, WP_091485374.1, WP_091483388.1, WP_091483403.1, WP_091485835.1, WP_091483467.1, WP_091479319.1, WP_091483580.1, WP_091483799.1, WP_091485845.1, WP_091485840.1, WP_091486852.1, WP_091484507.1, WP_091484794.1, WP_091485842.1